EMBL GEMs Actinomyces dentalis DSM 19115: Galactose metabolism
Organism: Actinomyces dentalis DSM 19115
6 reactions and 3 genes.
The model file names no subsystems; reactions are grouped by the subsystem or pathway that their identifiers have in BiGG, VMH, KEGG or MetaCyc, so a group may be only a fragment of its pathway.

1. 6-phospho-beta-galactosidase
   H2O + Lactose-6-phosphate -> D-Glucose + D-Galactose 6-phosphate  (cytosol)
   Genes: G446_RS0109420

2. Galactose-6-phosphate isomerase
   D-Galactose 6-phosphate <-> D-Tagatose 6-phosphate  (cytosol)

3. Galactose 1 phosphate uridylyltransferase, EC 2.7.7.64
   Alpha-D-Galactose 1-phosphate + H+ + UTP <-> Diphosphate + UDPgalactose  (cytosol)
   Genes: G446_RS0113700

4. Raffinose galactohydrolase, EC 3.2.1.22
   H2O + Raffinose -> D-Galactose + Sucrose  (cytosol)
   Genes: G446_RS0108145

5. Beta-glucuronidase (tryptophanyl)
   H2O + Tryptophanyl-beta-D-glucuronide -> D-Glucuronate + H+ + L-Tryptophan  (cytosol)

6. Glucuronosyltransferase (tryptophanyl)
   L-Tryptophan + UDP-D-glucuronate <-> UDP + Tryptophanyl-beta-D-glucuronide  (cytosol)

Genes: G446_RS0109420, G446_RS0113700, G446_RS0108145